# Toluene degradation - Tolypothrix sp. PCC 7910
KEGG pathway toq00623
Organism: Tolypothrix sp. PCC 7910 (Prokaryotes > Bacteria > Cyanobacteriota > Tolypothrix)
Derived from the reference map by orthology, which does not show that the pathway is active here.
Class: Metabolism > Xenobiotics biodegradation and metabolism

Reactions
* 3-Chloro-2-methyldienelactone => 3-Chloro-2-methylmaleylacetate. 3-Chloro-2-methyldienelactone + H2O <=> 3-Chloro-2-methylmaleylacetate (R09220, EC 3.1.1.45). Catalysed by carboxymethylenebutenolidase: HCG51_03560, HCG51_05195, HCG51_09055, HCG51_09560.
* 2-Chloro-5-methyl-cis-dienelactone => 2-Chloro-5-methylmaleylacetate. 2-Chloro-5-methyl-cis-dienelactone + H2O <=> 2-Chloro-5-methylmaleylacetate (R09222, EC 3.1.1.45). Catalysed by carboxymethylenebutenolidase: HCG51_03560, HCG51_05195, HCG51_09055, HCG51_09560.
